Solute transport > channels > fluoride anion export channel (FEX)
Secale cereale, MapMan bin assignment (PLAZA 5.0)

Identifier: 24.3.16
Parent bin: Solute transport > channels

Genes assigned to this bin (2):
- GWHGASIY002814
- GWHGASIY002825
